Organism: Eucalyptus grandis
Source: MapMan bin assignment (PLAZA 5.0)

Genes assigned to this bin (1):
- LOC104449714 (DNA repair protein RAD4)

MapMan bin: DNA damage response > nucleotide excision repair (NER) > global genome nucleotide excision repair (GG-NER) > DNA repair protein (XPC)
Identifier: 14.6.1.2
Parent bin: DNA damage response > nucleotide excision repair (NER) > global genome nucleotide excision repair (GG-NER)
